FMN biosynthesis in Thermothelomyces thermophilus ATCC 42464

Class: Cofactor biosynthesis. Proteins placed by automatic annotation (unreviewed entries).

Sub-pathway: FMN from riboflavin (ATP route)
Step 1 of 1: riboflavin kinase (EC 2.7.1.26). Genes: MYCTH_2305345 (G2QCJ2), MYCTH_53055 (G2QHI9)
  riboflavin + ATP = FMN + ADP + H(+) [RHEA:14357]
